Organism: Ulvibacterium marinum. Proteins placed by automatic annotation (unreviewed entries).

Member: aldose 1-epimerase (EC 5.1.3.3). Genes: D7Z94_23220 (A0A3B0C013), D7Z94_08225 (A0A3B0C8K0)
  alpha-D-glucose = beta-D-glucose [RHEA:10264]
Other members. Genes: D7Z94_17630 (A0A3B0C8M8)

Pathway: hexose metabolism (carbohydrate metabolism) in Ulvibacterium marinum.
